Methionine Metabolism in Luteipulveratus mongoliensis MN07 A0370
Subsystem of EMBL GEMs Luteipulveratus mongoliensis MN07 A0370, a genome-scale metabolic model of Luteipulveratus mongoliensis MN07 A0370. It holds 20 reactions and 16 genes.
The model file names no subsystems; reactions are grouped by the subsystem or pathway that their identifiers have in BiGG, VMH, KEGG or MetaCyc, so a group may be only a fragment of its pathway.

1. Homoserine O trans acetylase (HSERTA), EC 2.3.1.31
   Acetyl-CoA + L-Homoserine ⇌ CoA + O Acetyl L homoserine  (cytosol)
   Genes: WP_052597187.1

2. O acetylhomoserine  thiol  lyase (AHSERL2), EC 2.5.1.49
   Hydrogen sulfide + O Acetyl L homoserine → Acetate + H+ + L-Homocysteine  (cytosol)

3. Adenosylhomocysteinase (AHCi), EC 3.3.1.1
   S-Adenosyl-L-homocysteine + H2O ⇌ Adenosine + L-Homocysteine  (cytosol)
   Genes: WP_052591547.1 or WP_052595797.1

4. Cystathionine beta synthase (CYSTS), EC 4.2.1.22
   L-Homocysteine + L-Serine → L-Cystathionine + H2O  (cytosol)
   Genes: WP_052591046.1

5. Cystathionine g lyase (CYSTGL), EC 4.4.1.1
   L-Cystathionine + H2O → 2-Oxobutanoate + L-Cysteine + Ammonium  (cytosol)
   Genes: WP_052591674.1

6. O-succinylhomoserine lyase (L-cysteine) (SHSL1), EC 2.5.1.48
   L-Cysteine + O-Succinyl-L-homoserine → L-Cystathionine + H+ + Succinate  (cytosol)
   Genes: WP_052591674.1 or (WP_052591066.1 and WP_052592128.1)

7. Cystathionine b-lyase (CYSTL), EC 4.4.1.8
   L-Cystathionine + H2O → L-Homocysteine + Ammonium + Pyruvate  (cytosol)
   Genes: WP_052593521.1

8. Homocysteine S-methyltransferase (HCYSMT), EC 2.1.1.10
   S-Adenosyl-L-methionine + L-Homocysteine → S-Adenosyl-L-homocysteine + H+ + L-Methionine  (cytosol)
   Genes: WP_052595259.1

9. Cytosine 5 methyltransferase (CYTOM), EC 2.1.1.37
   S-Adenosyl-L-methionine + Cytosine ⇌ S-Adenosyl-L-homocysteine + H+ + 5-Methylcytosine  (cytosol)

10. Methionine adenosyltransferase (METAT), EC 2.5.1.6
   ATP + H2O + L-Methionine → S-Adenosyl-L-methionine + Phosphate + Diphosphate  (cytosol)
   Genes: WP_083450159.1

11. Methionine g lyase (METGL), EC 4.4.1.11
   H2O + L-Methionine → 2-Oxobutanoate + Ammonium + Methanethiol  (cytosol)
   Genes: WP_052592678.1

12. Methionine oxidation (spontaneous) (METOX1s)
   Hydrogen peroxide + L-Methionine → H2O + L-Methionine Sulfoxide  (cytosol)
   Genes: none (spontaneous)

13. L-methionine-S-oxide reductase (METSOXR1), EC 1.8.4.14
   L-Methionine Sulfoxide + Reduced thioredoxin → H2O + L-Methionine + Oxidized thioredoxin  (cytosol)
   Genes: (WP_052589556.1 and WP_083450499.1) or (WP_052589976.1 and WP_083450499.1)

14. Methionine oxidation 2 (spontaneous) (METOX2s)
   Hydrogen peroxide + L-Methionine → H2O + L-methionine-R-sulfoxide  (cytosol)
   Genes: none (spontaneous)

15. L-methionine-R-sulfoxide reductase (METSOXR2), EC 1.8.4.14
   L-methionine-R-sulfoxide + Reduced thioredoxin → H2O + L-Methionine + Oxidized thioredoxin  (cytosol)
   Genes: WP_052593092.1

16. Methionine synthase (METS), EC 2.1.1.13
   5-Methyltetrahydrofolate + L-Homocysteine → H+ + L-Methionine + 5,6,7,8-Tetrahydrofolate  (cytosol)
   Genes: WP_083450218.1

17. METS (METS_1), EC 2.1.1.13
   5-Methyltetrahydrofolate + L-Homocysteine → L-Methionine + 5,6,7,8-Tetrahydrofolate  (cytosol)
   Genes: WP_083450218.1

18. Homoserine O-succinyltransferase (HSST), EC 2.3.1.46
   L-Homoserine + Succinyl-CoA → CoA + O-Succinyl-L-homoserine  (cytosol)

19. O-succinylhomoserine lyase (H2S) (SHSL2r), EC 2.5.1.48
   Hydrogen sulfide + O-Succinyl-L-homoserine → H+ + L-Homocysteine + Succinate  (cytosol)
   Genes: WP_052591674.1

20. O succinylhomoserine lyase  elimination   reversible (SHSL4r), EC 4.2.99.9
   H2O + O-Succinyl-L-homoserine → 2-Oxobutanoate + H+ + Ammonium + Succinate  (cytosol)
   Genes: WP_052591674.1 or (WP_052591066.1 and WP_052592128.1)

Genes: WP_052591547.1, WP_052595797.1, WP_052591674.1, WP_052593521.1, WP_052591046.1, WP_052595259.1, WP_052597187.1, WP_083450159.1, WP_052592678.1, WP_083450218.1, WP_052589556.1, WP_083450499.1, WP_052589976.1, WP_052593092.1, WP_052591066.1, WP_052592128.1